glyoxylate cycle

Organism: Panicum virgatum
Source: SwitchgrassCyc enzyme list, placed on PMN pathways by enzyme name (computationally predicted pathway/genome database)

Identifier: GLYOXYLATE-BYPASS
Synonyms: glyoxylate bypass; glyoxylate shunt
Pathway class: Generation of Precursor Metabolites and Energy
Part of: superpathway of glyoxylate cycle and fatty acid degradation
Linked pathways: acetyl-CoA -> pyruvate decarboxylation to acetyl CoA; succinate -> Biosynthesis
Evidence in the reference record: experimental

Summary (from the reference record of this pathway):
General Information: The glyoxylate cycle is involved primarily in the conversion of lipids into carbohydrates, which occurs in germinating oil seeds (for an overview, see superpathway of glyoxylate cycle and fatty acid degradation). This pathway is essentially a modified version of the TCA cycle (see TCA cycle II (plants and fungi)) that bypasses those steps in the cycle that lead to a loss of CO2. This pathway uses a two-step bypass (compared to the TCA cycle), which converts D-isocitrate to form succinate and (S)-malate via the formation of glyoxylate. The two enzymes responsible for this bypass are isocitrate lyase (EC 4.1.3.1) and malate synthase (EC 2.3.3.9).

Reactions in order:
1. acetyl-CoA + H2O + oxaloacetate => citrate + coenzyme A + H+ (EC 2.3.3.3, 2.3.3.16, 2.3.3.1; CITSYN-RXN)
   enzyme: citrate synthase, encoded by Pavir.1NG087700, Pavir.1NG126100, Pavir.1KG101300, Pavir.1KG184100
   follows step 6
2. citrate <=> cis-aconitate + H2O (EC 4.2.1.3; ACONITATEDEHYDR-RXN)
   enzyme: aconitase, encoded by Pavir.4KG136100, Pavir.4KG136200, Pavir.2KG437100, Pavir.6NG087600, Pavir.9KG580100, Pavir.6KG087000, Pavir.2NG511300, Pavir.9NG766000
3. cis-aconitate + H2O <=> D-threo-isocitrate (EC 4.2.1.3; ACONITATEHYDR-RXN)
   enzyme: aconitase, encoded by Pavir.4KG136100, Pavir.4KG136200, Pavir.2KG437100, Pavir.6NG087600, Pavir.9KG580100, Pavir.6KG087000, Pavir.2NG511300, Pavir.9NG766000
4. D-threo-isocitrate => glyoxylate + succinate (EC 4.1.3.1; ISOCIT-CLEAV-RXN)
   enzyme: isocitrate lyase, encoded by Pavir.2KG453500, Pavir.2NG518300
5. acetyl-CoA + H2O + glyoxylate => H+ + (S)-malate + coenzyme A (EC 2.3.3.9; MALSYN-RXN)
   enzyme: malate synthase A, encoded by Pavir.7KG213100, Pavir.7NG225000
6. (S)-malate + NAD+ <=> oxaloacetate + NADH + H+ (EC 1.1.1.37; MALATE-DEH-RXN)
   enzyme: malate dehydrogenase, encoded by Pavir.7KG279000, Pavir.2KG446000, Pavir.6NG362700, Pavir.6NG143300, Pavir.2KG540400, Pavir.5NG473400, Pavir.5NG491300, Pavir.5NG039100, Pavir.3NG180387, Pavir.3NG180401, Pavir.3NG266700, Pavir.9KG186800, Pavir.3NG177216, Pavir.9KG307474, Pavir.6KG272200, Pavir.3KG164800, Pavir.3KG217600, Pavir.6KG413200, Pavir.3KG562000, Pavir.3KG217500, Pavir.5KG515900, Pavir.7NG273600, Pavir.5KG055100, Pavir.5KG546100, Pavir.2NG600600, Pavir.9NG587114, Pavir.9NG074500, Pavir.2NG499600, Pavir.9NG301600

Genes (45): Pavir.1NG087700, Pavir.1NG126100, Pavir.1KG101300, Pavir.1KG184100, Pavir.4KG136100, Pavir.4KG136200, Pavir.2KG437100, Pavir.6NG087600, Pavir.9KG580100, Pavir.6KG087000, Pavir.2NG511300, Pavir.9NG766000, Pavir.2KG453500, Pavir.2NG518300, Pavir.7KG213100, Pavir.7NG225000, Pavir.7KG279000, Pavir.2KG446000, Pavir.6NG362700, Pavir.6NG143300, Pavir.2KG540400, Pavir.5NG473400, Pavir.5NG491300, Pavir.5NG039100, Pavir.3NG180387, Pavir.3NG180401, Pavir.3NG266700, Pavir.9KG186800, Pavir.3NG177216, Pavir.9KG307474, Pavir.6KG272200, Pavir.3KG164800, Pavir.3KG217600, Pavir.6KG413200, Pavir.3KG562000, Pavir.3KG217500, Pavir.5KG515900, Pavir.7NG273600, Pavir.5KG055100, Pavir.5KG546100, Pavir.2NG600600, Pavir.9NG587114, Pavir.9NG074500, Pavir.2NG499600, Pavir.9NG301600
